Organism: Gloeobacter kilaueensis JS1. Proteins placed by automatic annotation (unreviewed entries).

Sub-pathway: FMN from riboflavin (ATP route)
Step 1 of 1: riboflavin kinase (EC 2.7.1.26); FAD synthase (EC 2.7.7.2). Genes: ribF (GKIL_2142, U5QHP5)
  riboflavin + ATP = FMN + ADP + H(+) [RHEA:14357]
  FMN + ATP + H(+) = FAD + diphosphate [RHEA:17237]

Pathway: FMN biosynthesis (cofactor biosynthesis) in Gloeobacter kilaueensis JS1.
